MapMan bin: External stimuli response > pathogen > pattern-triggered immunity (PTI) network > fungal elicitor response > CERK1-LYK5 chitin receptor complex > component LYK5
Species: Lupinus albus
Database: MapMan bin assignment (PLAZA 5.0)
Identifier: 26.9.1.2.1.1
Parent bin: External stimuli response > pathogen > pattern-triggered immunity (PTI) network > fungal elicitor response > CERK1-LYK5 chitin receptor complex

Genes assigned to this bin (1):
- Lalb_Chr14g0363221
